# Riboflavin metabolism - Halomonas huangheensis
KEGG pathway hhu00740
Organism: Halomonas huangheensis (Prokaryotes > Bacteria > other Gammaproteobacteria > Halomonas)
Genes are placed on KEGG's reference pathway by orthology. The organism may not use every step.
Class: Metabolism > Metabolism of cofactors and vitamins

## Riboflavin biosynthesis, plants and bacteria, GTP => riboflavin/FMN/FAD (module M00125, complete in this genome)
1. GTP => 2,5-Diamino-6-(5-phospho-D-ribosylamino)pyrimidin-4(3H)-one. GTP + 4 H2O <=> Formate + 2,5-Diamino-6-(5-phospho-D-ribosylamino)pyrimidin-4(3H)-one + 2 Orthophosphate (R00425, EC 3.5.4.25). Catalysed by GTP cyclohydrolase II: AR456_00530; 3,4-dihydroxy 2-butanone 4-phosphate synthase / GTP cyclohydrolase II: AR456_04695.
2. 2,5-Diamino-6-(5-phospho-D-ribosylamino)pyrimidin-4(3H)-one => 5-Amino-6-(5'-phosphoribosylamino)uracil. 2,5-Diamino-6-(5-phospho-D-ribosylamino)pyrimidin-4(3H)-one + H2O <=> 5-Amino-6-(5'-phosphoribosylamino)uracil + Ammonia (R03459, EC 3.5.4.26). Catalysed by diaminohydroxyphosphoribosylaminopyrimidine deaminase / 5-amino-6-(5-phosphoribosylamino)uracil reductase: AR456_04690.
3. 5-Amino-6-(5'-phosphoribosylamino)uracil => 5-Amino-6-(5'-phospho-D-ribitylamino)uracil. 5-Amino-6-(5'-phospho-D-ribitylamino)uracil + NADP+ <=> 5-Amino-6-(5'-phosphoribosylamino)uracil + NADPH + H+ (R03458, EC 1.1.1.193). Catalysed by diaminohydroxyphosphoribosylaminopyrimidine deaminase / 5-amino-6-(5-phosphoribosylamino)uracil reductase: AR456_04690.
4. 5-Amino-6-(5'-phospho-D-ribitylamino)uracil => 5-Amino-6-(1-D-ribitylamino)uracil. 5-Amino-6-(5'-phospho-D-ribitylamino)uracil + H2O <=> 5-Amino-6-(1-D-ribitylamino)uracil + Orthophosphate (R07280, EC 3.1.3.104). Catalysed by FMN hydrolase / 5-amino-6-(5-phospho-D-ribitylamino)uracil phosphatase: AR456_00915.
5. New starting compound: D-Ribulose 5-phosphate => L-3,4-Dihydroxybutan-2-one 4-phosphate. D-Ribulose 5-phosphate <=> L-3,4-Dihydroxybutan-2-one 4-phosphate + Formate (R07281, EC 4.1.99.12). Catalysed by 3,4-dihydroxy 2-butanone 4-phosphate synthase / GTP cyclohydrolase II: AR456_04695.
6. 5-Amino-6-(1-D-ribitylamino)uracil + L-3,4-Dihydroxybutan-2-one 4-phosphate => 6,7-Dimethyl-8-(D-ribityl)lumazine. 5-Amino-6-(1-D-ribitylamino)uracil + L-3,4-Dihydroxybutan-2-one 4-phosphate <=> 6,7-Dimethyl-8-(D-ribityl)lumazine + 2 H2O + Orthophosphate (R04457, EC 2.5.1.78). Catalysed by 6,7-dimethyl-8-ribityllumazine synthase: AR456_16130, AR456_04700.
7. 6,7-Dimethyl-8-(D-ribityl)lumazine => Riboflavin. 2 6,7-Dimethyl-8-(D-ribityl)lumazine <=> Riboflavin + 5-Amino-6-(1-D-ribitylamino)uracil (R00066, EC 2.5.1.9). Catalysed by riboflavin synthase: AR456_08645.
8. Riboflavin => FMN. ATP + Riboflavin <=> ADP + FMN (R00549, EC 2.7.1.26). Catalysed by riboflavin kinase / FMN adenylyltransferase: AR456_02370.
9. FMN => FAD. ATP + FMN <=> Diphosphate + FAD (R00161, EC 2.7.7.2). Catalysed by riboflavin kinase / FMN adenylyltransferase: AR456_02370.

## Further reactions
* FMN => Riboflavin. FMN + H2O <=> Riboflavin + Orthophosphate (R00548, EC 3.1.3.102). Catalysed by FMN hydrolase / 5-amino-6-(5-phospho-D-ribitylamino)uracil phosphatase: AR456_00915.
* Reduced FMN => Dimethylbenzimidazole. Reduced FMN + Oxygen <=> Dimethylbenzimidazole + D-Erythrose 4-phosphate + H2O (R09083, EC 1.13.11.79). Catalysed by 5,6-dimethylbenzimidazole synthase: AR456_06965.
* Dimethylallyl phosphate + Reduced FMN => Prenylated FMNH2. Dimethylallyl phosphate + Reduced FMN <=> Prenylated FMNH2 + Orthophosphate (R11225, EC 2.5.1.129). Catalysed by flavin prenyltransferase: AR456_11850.
* Dimethylallyl diphosphate => Dimethylallyl phosphate. Dimethylallyl diphosphate + H2O <=> Dimethylallyl phosphate + Orthophosphate (R12896, EC 3.6.1.-). Catalysed by ADP-ribose diphosphatase: nudF (AR456_05055).
* Prenol => Dimethylallyl phosphate. Prenol + ATP <=> Dimethylallyl phosphate + ADP (R12897, EC 2.7.1.-). Catalysed by hydroxyethylthiazole kinase: AR456_19455.

## Modules complete in this genome
* Riboflavin biosynthesis, plants and bacteria, GTP => riboflavin/FMN/FAD (M00125)
